One subsystem of Gut microbiome atlas model msp_0624, a genome-scale metabolic model of unclassified Ruminococcaceae (metagenomic species pangenome msp_0624): 5 reactions.
The model file names no subsystems; reactions are grouped by the subsystem or pathway that their identifiers have in BiGG, VMH, KEGG or MetaCyc, so a group may be only a fragment of its pathway.

1. ATP:D-glucose 6-phosphotransferase, EC 2.7.1.1, 2.7.1.2
   ATP + D-Glucose => ADP + D-glucose-6-phosphate  (cytosol)

2. myo-Inositol:NAD+ 2-oxidoreductase, EC 1.1.1.18
   NADH + H+ + 2-Inosose => NAD + L-Inositol  (cytosol)

3. 1D-myo-Inositol 3-phosphate phosphahydrolase, EC 3.1.3.25
   H2O + Inositol 3-phosphate => Phosphate + H+ + L-Inositol  (cytosol)

4. dTTP:alpha-D-glucose-1-phosphate thymidylyltransferase, EC 2.7.7.24, 2.7.7.33
   Glucose-1-phosphate + TTP <=> PPi + dTDPglucose  (cytosol)

5. dTDPglucose 4,6-hydro-lyase, EC 4.2.1.46
   dTDPglucose => H2O + dTDP-4-oxo-6-deoxy-D-glucose  (cytosol)

Subsystem: Streptomycin biosynthesis